Polypeptide chain elongation in Hymenobacter lapidiphilus

Class: Protein biosynthesis. Proteins placed by automatic annotation (unreviewed entries).

Other members. Genes: efp (HW554_07785, A0A7Y7PNK0)
